A KEGG organism pathway
Organism: Saccharomyces cerevisiae (budding yeast) (Eukaryotes > Fungi > Ascomycetes > Saccharomycetes)

Interactions and regulation:
  Key: -> activation, -| inhibition, => induced expression, =| repressed expression, --- binding, -+- dissociation, ..> indirect effect, -/- lost interaction, ... state change.
  YPT52 --- VPS34
  the complex of PAC11/DYN1 + YPT7 --- the complex of TUB1/TUB3 + TUB2
  TUB1/TUB3 --- TUB2

Genes:
  CNE1 (YAL058W): calnexin [K08054]
  ATG8 (YBL078C): ubiquitin-like protein ATG8 [K08341]
  VPS15 (YBR097W): ubiquitin-binding serine/threonine protein kinase VPS15 [K08333; EC 2.7.11.1]
  VMA2 (YBR127C): H(+)-transporting V1 sector ATPase subunit B [K02147]
  CCZ1 (YBR131W): Ccz1p [K21156]
  ATG12 (YBR217W): Atg12p [K08336]
  SSH1 (YBR283C): Ssh1p [K10956]
  VMA9 (YCL005W-A): H(+)-transporting V0 sector ATPase subunit E [K02153]
  VAM6 (YDL077C): Vam6p [K20183]
  VMA1 (YDL185W): H(+)-transporting V1 sector ATPase subunit A [K02145; EC 7.1.2.2]
  VPS41 (YDR080W): Vps41p [K20184]
  SSS1 (YDR086C): translocon subunit SSS1 [K07342]
  DYN2 (YDR424C): dynein light chain [K10418]
  PHO8 (YDR481C): alkaline phosphatase PHO8 [K01077; EC 3.1.3.1]
  PAC11 (YDR488C): dynein intermediate chain [K10415]
  VMA3 (YEL027W): H(+)-transporting V0 sector ATPase subunit C [K02155]
  VMA8 (YEL051W): H(+)-transporting V1 sector ATPase subunit D [K02149]
  SBH2 (YER019C-A): Arf family guanine nucleotide exchange factor SBH2 [K09481]
  SBH1 (YER087C-B): Arf family guanine nucleotide exchange factor SBH1 [K09481]
  TUB2 (YFL037W): beta-tubulin [K07375]
  FAB1 (YFR019W): 1-phosphatidylinositol-3-phosphate 5-kinase [K00921; EC 2.7.1.150]
  MON1 (YGL124C): Mon1p [K20195]
  VMA7 (YGR020C): H(+)-transporting V1 sector ATPase subunit F [K02151]
  VMA16 (YHR026W): H(+)-transporting V0 sector ATPase subunit c'' [K03661]
  VMA10 (YHR039C-A): H(+)-transporting V1 sector ATPase subunit G [K02152]
  ARP1 (YHR129C): actin-related protein 1 [K16575]
  ATG7 (YHR171W): Atg7p [K08337]
  VMA5 (YKL080W): H(+)-transporting V1 sector ATPase subunit C [K02148]
  YPT52 (YKR014C): Rab family GTPase YPT52 [K07888]
  DYN1 (YKR054C): dynein heavy chain [K10413]
  PEP3 (YLR148W): tethering complex subunit PEP3 [K20181]
  VPS34 (YLR240W): phosphatidylinositol 3-kinase VPS34 [K00914; EC 2.7.1.137]
  SEC22 (YLR268W): SNAP receptor SEC22 [K08517]
  SEC61 (YLR378C): translocon subunit SEC61 [K10956]
  VPS33 (YLR396C): tethering complex ATP-binding subunit VPS33 [K20182]
  VMA6 (YLR447C): H(+)-transporting V0 sector ATPase subunit D [K02146]
  YPT7 (YML001W): Rab family GTPase YPT7 [K07897; EC 3.6.5.2]
  TUB1 (YML085C): alpha-tubulin TUB1 [K07374]
  VPS9 (YML097C): guanine nucleotide exchange factor VPS9 [K20131]
  TUB3 (YML124C): alpha-tubulin TUB3 [K07374]
  STV1 (YMR054W): H(+)-transporting V0 sector ATPase subunit A [K02154]
  PEP5 (YMR231W): tethering complex subunit PEP5 [K20179]
  ATG4 (YNL223W): cysteine protease ATG4 [K08342; EC 3.4.22.-]
  VPS27 (YNR006W): ESCRT-0 subunit protein VPS27 [K12182]
  ATG3 (YNR007C): Atg3p [K08343]
  UFE1 (YOR075W): Ufe1p [K08492]
  VPH1 (YOR270C): H(+)-transporting V0 sector ATPase subunit A [K02154]
  VMA4 (YOR332W): H(+)-transporting V1 sector ATPase subunit E [K02150]
  VPS16 (YPL045W): tethering complex subunit VPS16 [K20180]
  VPS30 (YPL120W): beclin 1 [K08334]
  ATG5 (YPL149W): Atg5p [K08339]
  NIP100 (YPL174C): Nip100p [K04648]
  VMA11 (YPL234C): H(+)-transporting V0 sector ATPase subunit c' [K02155]
  VMA13 (YPR036W): H(+)-transporting V1 sector ATPase subunit H [K02144]
  MRL1 (YPR079W): Mrl1p [K10089]

This pathway is Phagosome - Saccharomyces cerevisiae (budding yeast).
KEGG pathway sce04145
Class: Cellular Processes > Transport and catabolism

Phagocytosis is the process of taking in relatively large particles by a cell, and is a central mechanism in the tissue remodeling, inflammation, and defense against infectious agents. A phagosome is formed when the specific receptors on the phagocyte surface recognize ligands on the particle surface. After formation, nascent phagosomes progressively acquire digestive characteristics. This maturation of phagosomes involves regulated interaction with the other membrane organelles, including recycling endosomes, late endosomes and lysosomes. The fusion of phagosomes and lysosomes releases toxic products that kill most bacteria and degrade them into fragments. However, some bacteria have strategies to escape the bactericidal mechanisms associated with phagocytosis and survive within host phagocytes.
